# Protein homeostasis > proteolysis > serine-type peptidase activities > S9-class plastidial glutamyl peptidase (CGEP)

Organism: Zostera marina
Source: MapMan bin assignment (PLAZA 5.0)

Genes assigned to this bin (1):
- Zosma02g23830

Identifier: 19.4.2.10
Parent bin: Protein homeostasis > proteolysis > serine-type peptidase activities
